A KEGG organism pathway
Organism: Tenacibaculum vairaonense (Prokaryotes > Bacteria > Bacteroidota > Tenacibaculum)
Genes are placed on KEGG's reference pathway by orthology. The organism may not use every step.
Only part of this genome's gene assignments is listed here.

## Reaction sequence 1
1. UMP <=> UDP. ATP + UMP <=> ADP + UDP (R00158, EC 2.7.4.22). Catalysed by uridylate kinase: pyrH (T19A02B_3713).
2. UDP <=> UTP. ATP + UDP <=> ADP + UTP (R00156, EC 2.7.4.6). Catalysed by nucleoside-diphosphate kinase: ndk (T19A02B_1544).
3. UTP => CTP. ATP + UTP + Ammonia <=> ADP + Orthophosphate + CTP (R00571, EC 6.3.4.2). Catalysed by CTP synthase: pyrG (T19A02B_0512). Alternatively: ATP + UTP + L-Glutamine + H2O <=> ADP + Orthophosphate + CTP + L-Glutamate (R00573, EC 6.3.4.2). Catalysed by CTP synthase: pyrG.
4. CTP <=> CDP. ATP + CDP <=> ADP + CTP (R00570, EC 2.7.4.6). Catalysed by nucleoside-diphosphate kinase: ndk.

## Reaction sequence 2 (genes listed for only part of it)
1. L-Glutamine => Carbamoyl phosphate. 2 ATP + L-Glutamine + HCO3- + H2O <=> 2 ADP + Orthophosphate + L-Glutamate + Carbamoyl phosphate (R00575, EC 6.3.5.5). Catalysed by carbamoyl-phosphate synthase large subunit: carB (T19A02B_0514); carbamoyl-phosphate synthase small subunit: carA (T19A02B_2025).
2. Carbamoyl phosphate => N-Carbamoyl-L-aspartate. Carbamoyl phosphate + L-Aspartate <=> Orthophosphate + N-Carbamoyl-L-aspartate (R01397, EC 2.1.3.2). Catalysed by aspartate carbamoyltransferase catalytic subunit: pyrB (T19A02B_0156).
3. N-Carbamoyl-L-aspartate <=> (S)-Dihydroorotate. Reaction R01993.
4. (S)-Dihydroorotate <=> Orotate. (S)-Dihydroorotate + Quinone <=> Orotate + Hydroquinone (R01868, EC 1.3.5.2). Catalysed by dihydroorotate dehydrogenase: pyrD (T19A02B_1203).
5. Orotate + 5-Phospho-alpha-D-ribose 1-diphosphate <=> Orotidine 5'-phosphate. Orotidine 5'-phosphate + Diphosphate <=> Orotate + 5-Phospho-alpha-D-ribose 1-diphosphate (R01870, EC 2.4.2.10). Catalysed by orotate phosphoribosyltransferase: pyrE (T19A02B_0321).
6. Orotidine 5'-phosphate => UMP. Orotidine 5'-phosphate <=> UMP + CO2 (R00965, EC 4.1.1.23). Catalysed by orotidine-5'-phosphate decarboxylase: pyrF (T19A02B_2088).

## Further reactions
  dUDP <=> dUTP. ATP + dUDP <=> ADP + dUTP (R02331, EC 2.7.4.6). Catalysed by nucleoside-diphosphate kinase: ndk.
  dUTP => dUMP. dUTP + H2O <=> dUMP + Diphosphate (R02100, EC 3.6.1.23). Catalysed by dUTP diphosphatase: dut (T19A02B_2966).
  dTDP <=> dTTP. ATP + dTDP <=> ADP + dTTP (R02093, EC 2.7.4.6). Catalysed by nucleoside-diphosphate kinase: ndk.
  3-Oxopropanoate => 3-Hydroxypropanoate. 3-Hydroxypropanoate + NADP+ <=> 3-Oxopropanoate + NADPH + H+ (R09289, EC 1.1.1.-). Catalysed by 3-hydroxy acid dehydrogenase / malonic semialdehyde reductase: ydfG (T19A02B_2760).
  Uracil => UMP. UMP + Diphosphate <=> Uracil + 5-Phospho-alpha-D-ribose 1-diphosphate (R00966, EC 2.4.2.9). Catalysed by uracil phosphoribosyltransferase: upp (T19A02B_2822).
  UMP => Uridine. UMP + H2O <=> Uridine + Orthophosphate (R00963, EC 3.1.3.5). Catalysed by 5'/3'-nucleotidase: surE (T19A02B_2511).
  Uridine => UMP. ATP + Uridine <=> ADP + UMP (R00964, EC 2.7.1.48). Catalysed by uridine kinase: udk (T19A02B_2328).
  Uridine => UMP. UTP + Uridine <=> UDP + UMP (R00967). Catalysed by uridine kinase: udk.
  Uridine => UMP. GTP + Uridine <=> GDP + UMP (R00968, EC 2.7.1.48). Catalysed by uridine kinase: udk.
  Uridine => UMP. ITP + Uridine <=> IDP + UMP (R00970). Catalysed by uridine kinase: udk.
  Uridine => UMP. dGTP + Uridine <=> dGDP + UMP (R01880). Catalysed by uridine kinase: udk.
  Uridine => UMP. dTTP + Uridine <=> dTDP + UMP (R02097). Catalysed by uridine kinase: udk.
  Uridine => UMP. dCTP + Uridine <=> dCDP + UMP (R02327). Catalysed by uridine kinase: udk.
  Uridine => UMP. dUTP + Uridine <=> dUDP + UMP (R02332). Catalysed by uridine kinase: udk.
  dUMP => Deoxyuridine. dUMP + H2O <=> Deoxyuridine + Orthophosphate (R02102, EC 3.1.3.5). Catalysed by 5'/3'-nucleotidase: surE.
  Deoxyuridine => dUMP. ATP + Deoxyuridine <=> ADP + dUMP (R02099, EC 2.7.1.21). Catalysed by thymidine kinase: tdk (T19A02B_3228).
  dTMP => Thymidine. dTMP + H2O <=> Thymidine + Orthophosphate (R01569, EC 3.1.3.5). Catalysed by 5'/3'-nucleotidase: surE.
  Thymidine => dTMP. ATP + Thymidine <=> ADP + dTMP (R01567, EC 2.7.1.21). Catalysed by thymidine kinase: tdk.
  Cytidine => CMP. ATP + Cytidine <=> ADP + CMP (R00513, EC 2.7.1.48). Catalysed by uridine kinase: udk.
  CMP => Cytidine. CMP + H2O <=> Cytidine + Orthophosphate (R00511, EC 3.1.3.5). Catalysed by 5'/3'-nucleotidase: surE.
  Cytidine => CMP. UTP + Cytidine <=> UDP + CMP (R00516). Catalysed by uridine kinase: udk.
  CMP <=> CDP. ATP + CMP <=> ADP + CDP (R00512, EC 2.7.4.25). Catalysed by CMP/dCMP kinase: cmk (T19A02B_1312).
  dCDP <=> dCTP. ATP + dCDP <=> ADP + dCTP (R02326, EC 2.7.4.6). Catalysed by nucleoside-diphosphate kinase: ndk.
  dCMP => Deoxycytidine. dCMP + H2O <=> Deoxycytidine + Orthophosphate (R01664, EC 3.1.3.5). Catalysed by 5'/3'-nucleotidase: surE.
  Deoxycytidine => dCMP. ATP + Deoxycytidine <=> ADP + dCMP (R01666, EC 2.7.1.74). Catalysed by deoxyadenosine/deoxycytidine kinase: dck (T19A02B_3867).
  dCMP <=> dCDP. ATP + dCMP <=> ADP + dCDP (R01665, EC 2.7.4.25). Catalysed by CMP/dCMP kinase: cmk.
  2'-Deoxy-5-hydroxymethylcytidine-5'-diphosphate => 2'-Deoxy-5-hydroxymethylcytidine-5'-triphosphate. 2'-Deoxy-5-hydroxymethylcytidine-5'-diphosphate + ATP <=> 2'-Deoxy-5-hydroxymethylcytidine-5'-triphosphate + ADP (R00139, EC 2.7.4.6). Catalysed by nucleoside-diphosphate kinase: ndk.
  Deoxycytidine => Deoxyuridine. Deoxycytidine + H2O <=> Deoxyuridine + Ammonia (R02485, EC 3.5.4.5). Catalysed by cytidine deaminase: cdd (T19A02B_2346).
  Cytidine => CMP. GTP + Cytidine <=> GDP + CMP (R00517, EC 2.7.1.48). Catalysed by uridine kinase: udk.
  Cytidine => CMP. dATP + Cytidine <=> dADP + CMP (R01548). Catalysed by uridine kinase: udk.
  Cytidine => Uridine. Cytidine + H2O <=> Uridine + Ammonia (R01878, EC 3.5.4.5). Catalysed by cytidine deaminase: cdd.
  Cytidine => CMP. dGTP + Cytidine <=> dGDP + CMP (R02091). Catalysed by uridine kinase: udk.
  Cytidine => CMP. dCTP + Cytidine <=> dCDP + CMP (R02371). Catalysed by uridine kinase: udk.
  Cytidine => CMP. dUTP + Cytidine <=> dUDP + CMP (R02372). Catalysed by uridine kinase: udk.
  3'-UMP => Uridine. 3'-UMP + H2O <=> Uridine + Orthophosphate (R01877, EC 3.1.3.6). Catalysed by 5'/3'-nucleotidase: surE.
  3'-CMP => Cytidine. 3'-CMP + H2O <=> Cytidine + Orthophosphate (R02370, EC 3.1.3.6). Catalysed by 5'/3'-nucleotidase: surE.

This pathway is Pyrimidine metabolism - Tenacibaculum vairaonense.
KEGG pathway tvai00240
Class: Metabolism > Nucleotide metabolism

## Modules complete in this genome
  Pyrimidine ribonucleotide biosynthesis, UMP => UDP/UTP,CDP/CTP (M00052)
